Polypeptide chain elongation in Aidingimonas halophila

Class: Protein biosynthesis. Proteins placed by automatic annotation (unreviewed entries).

Other members. Genes: efp (SAMN05443545_101268, A0A1H2RAW4)
